EMBL GEMs Flavobacterium succinicans LMG 10402: Arginine and proline metabolism
Organism: Flavobacterium succinicans LMG 10402
30 reactions and 25 genes.
The model file names no subsystems; reactions are grouped by the subsystem or pathway that their identifiers have in BiGG, VMH, KEGG or MetaCyc, so a group may be only a fragment of its pathway.

1. Acetylornithine deacetylase (ACODA), EC 3.5.1.16
   N2-Acetyl-L-ornithine + H2O => Acetate + Ornithine  (cytosol)
   Genes: WP_024980774.1

2. Ornithine carbamoyltransferase (OCBT), EC 2.1.3.3
   Carbamoyl phosphate + Ornithine <=> L-Citrulline + H+ + Phosphate  (cytosol)
   Genes: WP_024980772.1

3. Argininosuccinate synthase (ARGSS), EC 6.3.4.5
   L-Aspartate + ATP + L-Citrulline => AMP + N(omega)-(L-Arginino)succinate + H+ + Diphosphate  (cytosol)
   Genes: WP_024980767.1 or WP_024980775.1

4. Argininosuccinate lyase (ARGSL), EC 4.3.2.1
   N(omega)-(L-Arginino)succinate <=> L-Arginine + Fumarate  (cytosol)
   Genes: WP_024980775.1

5. Arginine decarboxylase (ARGDC), EC 4.1.1.19
   L-Arginine + H+ => Agmatine + CO2  (cytosol)
   Genes: WP_024981776.1

6. Ornithine cyclodeaminase (ORNCD), EC 4.3.1.12
   Ornithine => Ammonium + L-Proline  (cytosol)
   Genes: WP_024981637.1

7. Proline dehydrogenase (PROD2), EC 1.5.99.8
   Flavin adenine dinucleotide oxidized + L-Proline => 1-Pyrroline-5-carboxylate + Flavin adenine dinucleotide reduced + H+  (cytosol)
   Genes: WP_024981779.1

8. 1-pyrroline-5-carboxylate dehydrogenase (P5CD), EC 1.5.1.12
   1-Pyrroline-5-carboxylate + 2 H2O + Nicotinamide adenine dinucleotide => L-Glutamate + H+ + Nicotinamide adenine dinucleotide - reduced  (cytosol)
   Genes: WP_024981412.1 or WP_024981779.1

9. N-acetylglutamate synthase (ACGS), EC 2.3.1.1
   Acetyl-CoA + L-Glutamate => N-Acetyl-L-glutamate + Coenzyme A + H+  (cytosol)
   Genes: WP_024982340.1 or WP_024982539.1

10. Acetylglutamate kinase (ACGK), EC 2.7.2.8
   N-Acetyl-L-glutamate + ATP => N-Acetyl-L-glutamyl 5-phosphate + ADP  (cytosol)
   Genes: WP_024980773.1

11. N-acetyl-g-glutamyl-phosphate reductase (AGPR), EC 1.2.1.38
   N-Acetyl-L-glutamate 5-semialdehyde + Nicotinamide adenine dinucleotide phosphate + Phosphate <=> N-Acetyl-L-glutamyl 5-phosphate + H+ + Nicotinamide adenine dinucleotide phosphate - reduced  (cytosol)
   Genes: WP_024980768.1

12. Acetylornithine transaminase (ACOTA), EC 2.6.1.11
   N2-Acetyl-L-ornithine + 2-Oxoglutarate <=> N-Acetyl-L-glutamate 5-semialdehyde + L-Glutamate  (cytosol)
   Genes: WP_024980769.1 or WP_024980991.1

13. N-acetylornithine deacetylase (NACODA)
   N-Acetyl-L-glutamate 5-semialdehyde + H2O => Acetate + L-Glutamate 5-semialdehyde  (cytosol)
   Genes: WP_024980774.1

14. L-glutamate 5-semialdehyde dehydratase (spontaneous) (G5SADs)
   L-Glutamate 5-semialdehyde => 1-Pyrroline-5-carboxylate + H+ + H2O  (cytosol)
   Genes: none (spontaneous)

15. Pyrroline-5-carboxylate reductase (P5CR), EC 1.5.1.2
   1-Pyrroline-5-carboxylate + 2 H+ + Nicotinamide adenine dinucleotide phosphate - reduced => Nicotinamide adenine dinucleotide phosphate + L-Proline  (cytosol)
   Genes: WP_024980651.1

16. Pyrroline-5-carboxylate reductase(nadh) (P5CRx), EC 1.5.99.8
   1-Pyrroline-5-carboxylate + 2 H+ + Nicotinamide adenine dinucleotide - reduced => Nicotinamide adenine dinucleotide + L-Proline  (cytosol)
   Genes: WP_024980651.1

17. Glutamate 5-kinase (GLU5K), EC 2.7.2.11
   ATP + L-Glutamate => ADP + L-Glutamate 5-phosphate  (cytosol)
   Genes: WP_024980771.1

18. Glutamate-5-semialdehyde dehydrogenase (G5SD), EC 1.2.1.41
   L-Glutamate 5-phosphate + H+ + Nicotinamide adenine dinucleotide phosphate - reduced => L-Glutamate 5-semialdehyde + Nicotinamide adenine dinucleotide phosphate + Phosphate  (cytosol)
   Genes: WP_024980770.1

19. Ornithine transaminase (ORNTA), EC 2.6.1.13
   2-Oxoglutarate + Ornithine => L-Glutamate + L-Glutamate 5-semialdehyde  (cytosol)
   Genes: WP_024980991.1

20. Adenosylmethionine decarboxylase (ADMDC), EC 4.1.1.50
   S-Adenosyl-L-methionine + H+ => S-Adenosylmethioninamine + CO2  (cytosol)

21. Spermidine synthase (SPMS), EC 2.5.1.16
   S-Adenosylmethioninamine + Putrescine => 5-Methylthioadenosine + H+ + Spermidine  (cytosol)
   Genes: WP_024980516.1

22. 5  methylthioadenosine phosphorylase (MTAP), EC 2.4.2.28
   5-Methylthioadenosine + Phosphate => Adenine + 5-Methylthio-5-deoxy-D-ribose 1-phosphate  (cytosol)
   Genes: WP_024981223.1

23. 5-methylthioribose-1-phosphate isomerase (MTRI), EC 5.3.1.23
   5-Methylthio-5-deoxy-D-ribose 1-phosphate <=> 5-Methylthio-5-deoxy-D-ribulose 1-phosphate  (cytosol)

24. 5-Methylthio-5-deoxy-D-ribulose 1-phosphate dehydratase (MDRPD), EC 4.2.1.109
   5-Methylthio-5-deoxy-D-ribulose 1-phosphate => H2O + 2,3-diketo-5-methylthio-1-phosphopentane  (cytosol)

25. 2 3 diketo 5 methylthio 1 phosphopentane degradation reaction (DKMPPD2)
   3 H2O + 2,3-diketo-5-methylthio-1-phosphopentane => Formate + 6 H+ + Phosphate + 2-keto-4-methylthiobutyrate  (cytosol)

26. Aminopeptidase (pro-gly) (AMPTASEPG)
   H2O + L-Prolinylglycine => Glycine + L-Proline  (cytosol)
   Genes: WP_024980217.1 or WP_024980469.1

27. Carbamoyl-phosphate synthase (glutamine-hydrolysing) (CBPS), EC 6.3.5.5
   2 ATP + L-Glutamine + H2O + Bicarbonate => 2 ADP + Carbamoyl phosphate + L-Glutamate + 2 H+ + Phosphate  (cytosol)
   Genes: WP_024981531.1 or WP_024982385.1 or (WP_024981531.1 and WP_024982385.1)

28. Putrescine Transaminase (PTRCTA), EC 2.6.1.82
   2-Oxoglutarate + Putrescine => 4-Aminobutanal + L-Glutamate  (cytosol)
   Genes: WP_024980991.1

29. Aminobutyraldehyde dehydrogenase (ABUTD), EC 1.2.1.3
   4-Aminobutanal + H2O + Nicotinamide adenine dinucleotide => 4-Aminobutanoate + 2 H+ + Nicotinamide adenine dinucleotide - reduced  (cytosol)
   Genes: WP_024982089.1

30. Succinate-semialdehyde dehydrogenase (NADP) (SSALy), EC 1.2.1.79
   H2O + Nicotinamide adenine dinucleotide phosphate + Succinic semialdehyde => 2 H+ + Nicotinamide adenine dinucleotide phosphate - reduced + Succinate  (cytosol)
   Genes: WP_024981629.1

Genes: WP_024982089.1, WP_024980773.1, WP_024982340.1, WP_024982539.1, WP_024980774.1, WP_024980769.1, WP_024980991.1, WP_024980768.1, WP_024980217.1, WP_024980469.1, WP_024981776.1, WP_024980775.1, WP_024980767.1, WP_024981531.1, WP_024982385.1, WP_024980770.1, WP_024980771.1, WP_024981223.1, WP_024980772.1, WP_024981637.1, WP_024981412.1, WP_024981779.1, WP_024980651.1, WP_024980516.1, WP_024981629.1